Organism: Zea mays
Source: MapMan bin assignment (PLAZA 5.0)

Genes assigned to this bin (1):
- LOC100284562 (uncharacterized LOC100284562)

MapMan bin: Cell cycle organisation > cell cycle control > cyclin-dependent regulation > cyclin-dependent protein kinase complex > catalytic component CDKE
Identifier: 13.1.1.2.5
Parent bin: Cell cycle organisation > cell cycle control > cyclin-dependent regulation > cyclin-dependent protein kinase complex
